# Protein modification > phosphorylation > protein serine/threonine phosphatase superfamily > PPP Fe-Zn-dependent phosphatase families > PP1-class phosphatase

Organism: Lolium perenne
Source: MapMan bin assignment (PLAZA 5.0)

Genes assigned to this bin (14):
- V3.Lp_chr6_0G19272
- V3.Lp_chr1_0G3290
- V3.Lp_chr7_0.1G1280
- V3.Lp_chr1_0G2924
- V3.Lp_chr4_0G22546
- V3.Lp_chr1_0G4116
- V3.Lp_chr1_0G3300
- V3.Lp_chr1_0G3260
- V3.Lp_chr7_0.1G5240
- V3.Lp_chr4_0G56
- V3.Lp_chr2_0G12182
- V3.Lp_chr6_0G17646
- V3.Lp_chr3_0G11320
- V3.Lp_chr4_0G14288

Identifier: 18.4.25.1.1
Parent bin: Protein modification > phosphorylation > protein serine/threonine phosphatase superfamily > PPP Fe-Zn-dependent phosphatase families
